Organism: Beta vulgaris
Source: MapMan bin assignment (PLAZA 5.0)

Genes assigned to this bin (2):
- EL10Ac1g01785
- EL10Ac9g20736

MapMan bin: RNA processing > organelle machinery > RNA modification > C-to-U RNA editing > PPR-type RNA editing factor activities > RNA editing factor (MEF29)
Identifier: 16.11.3.3.4.22
Parent bin: RNA processing > organelle machinery > RNA modification > C-to-U RNA editing > PPR-type RNA editing factor activities
